A KEGG organism pathway
Organism: Deinococcus metallilatus (Prokaryotes > Bacteria > Deinococcota > Deinococcus)
Derived from the reference map by orthology, which does not show that the pathway is active here.

## Reaction sequence 1
(1) Sulfate <=> Adenylyl sulfate. ATP + Sulfate <=> Diphosphate + Adenylyl sulfate (R00529, EC 2.7.7.4). Catalysed by sulfate adenylyltransferase: sat (E5F05_11065).
(2) Adenylyl sulfate => 3'-Phosphoadenylyl sulfate. ATP + Adenylyl sulfate <=> ADP + 3'-Phosphoadenylyl sulfate (R00509, EC 2.7.1.25). Catalysed by adenylylsulfate kinase: cysC (E5F05_11075).
(3) 3'-Phosphoadenylyl sulfate => Sulfite. Thioredoxin + 3'-Phosphoadenylyl sulfate <=> Thioredoxin disulfide + Sulfite + Adenosine 3',5'-bisphosphate (R02021, EC 1.8.4.8). Catalysed by phosphoadenosine phosphosulfate reductase: E5F05_11070.
(4) Sulfite <=> Hydrogen sulfide. Hydrogen sulfide + 6 Oxidized ferredoxin + 3 H2O <=> Sulfite + 6 Reduced ferredoxin + 6 H+ (R00859, EC 1.8.7.1). Catalysed by sulfite reductase (ferredoxin): E5F05_11080.

## Further reactions
3-(Methylthio)propanoyl-CoA => 3-(Methylthio)acryloyl-CoA. 3-(Methylthio)propanoyl-CoA + Acceptor <=> 3-(Methylthio)acryloyl-CoA + Reduced acceptor (R11130, EC 1.3.99.41). Catalysed by 3-(methylsulfanyl)propanoyl-CoA dehydrogenase: E5F05_20460.
O-Acetyl-L-serine + Hydrogen sulfide => L-Cysteine. O-Acetyl-L-serine + Hydrogen sulfide <=> L-Cysteine + Acetate (R00897, EC 2.5.1.47). Catalysed by cysteine synthase: cysK (E5F05_09815).
3'-Phosphoadenylyl sulfate => Adenylyl sulfate. 3'-Phosphoadenylyl sulfate + H2O <=> Adenylyl sulfate + Orthophosphate (R00508, EC 3.1.3.7). Catalysed by bifunctional oligoribonuclease and PAP phosphatase NrnA: E5F05_12370.
Thiosulfate => Sulfite. Thiosulfate + Cyanide ion <=> Sulfite + Thiocyanate (R01931, EC 2.8.1.1). Catalysed by thiosulfate/3-mercaptopyruvate sulfurtransferase: E5F05_07050, E5F05_20160.
L-Homoserine => O-Succinyl-L-homoserine. Succinyl-CoA + L-Homoserine <=> CoA + O-Succinyl-L-homoserine (R01777, EC 2.3.1.46). Catalysed by homoserine O-acetyltransferase/O-succinyltransferase: E5F05_15090, E5F05_16710.

## Other genes on the map
E5F05_11060: ABC transporter substrate-binding protein [K15553]
E5F05_16555: ABC transporter substrate-binding protein [K15553]
E5F05_11055: ABC transporter permease subunit [K15554]
E5F05_06030: ABC transporter ATP-binding protein [K15555; EC 7.6.2.14]
E5F05_11050: ABC transporter ATP-binding protein [K15555; EC 7.6.2.14]

This pathway is Sulfur metabolism - Deinococcus metallilatus.
KEGG pathway dmb00920
Class: Metabolism > Energy metabolism

## Modules complete in this genome
Assimilatory sulfate reduction, sulfate => H2S (M00176)
